Pathway: D-Amino acid metabolism - Pseudomonas alloputida
KEGG pathway pald00470
Organism: Pseudomonas alloputida (Prokaryotes > Bacteria > other Gammaproteobacteria > Pseudomonas)
Projected from a reference pathway through KEGG orthologs, so not all of it need apply to this organism.
Class: Metabolism > Metabolism of other amino acids

Hydroxyproline degradation, trans-4-hydroxy-L-proline => 2-oxoglutarate (module M00948, complete in this genome):
Step 1: Hydroxyproline <=> cis-4-Hydroxy-D-proline (R03296, EC 5.1.1.8). Catalysed by 4-hydroxyproline epimerase: LU682_006980.
Step 2: cis-4-Hydroxy-D-proline => 1-Pyrroline-4-hydroxy-2-carboxylate. cis-4-Hydroxy-D-proline + Acceptor <=> 1-Pyrroline-4-hydroxy-2-carboxylate + Reduced acceptor (R11428, EC 1.5.99.-). Catalysed by D-hydroxyproline dehydrogenase: LU682_006965.
Step 3: 1-Pyrroline-4-hydroxy-2-carboxylate => 2,5-Dioxopentanoate. 1-Pyrroline-4-hydroxy-2-carboxylate + H2O <=> 2,5-Dioxopentanoate + Ammonia (R02280, EC 3.5.4.22). Catalysed by 1-pyrroline-4-hydroxy-2-carboxylate deaminase: LU682_006975.
Step 4: 2,5-Dioxopentanoate => 2-Oxoglutarate. 2,5-Dioxopentanoate + NADP+ + H2O <=> 2-Oxoglutarate + NADPH + H+ (R00264, EC 1.2.1.26). Catalysed by 2,5-dioxopentanoate dehydrogenase: LU682_006970, LU682_011990, LU682_017700.

Further reactions:
  D-Arginine => 5-Guanidino-2-oxopentanoate. D-Arginine + Acceptor + H2O <=> 5-Guanidino-2-oxopentanoate + Ammonia + Reduced acceptor (R11018, EC 1.4.99.6). Catalysed by D-arginine dehydrogenase: LU682_019610.
  L-Arginine <=> D-Arginine (R00567, EC 5.1.1.10). Catalysed by amino-acid racemase: alr (LU682_011580).
  L-Alanine <=> D-Alanine (R00401, EC 5.1.1.1). Catalysed by alanine racemase: alr (LU682_028705).
  D-Alanine => D-Alanyl-D-alanine. ATP + 2 D-Alanine <=> ADP + Orthophosphate + D-Alanyl-D-alanine (R01150, EC 6.3.2.4). Catalysed by D-alanine-D-alanine ligase: LU682_024690, LU682_008280.
  L-Aspartate <=> D-Aspartate (R00491, EC 5.1.1.13). Catalysed by aspartate racemase: LU682_013835.
  L-Glutamine <=> D-Glutamine (R00579, EC 5.1.1.10). Catalysed by amino-acid racemase: alr.
  D-Glutamine => D-Glutamate. D-Glutamine + H2O <=> D-Glutamate + Ammonia (R01579, EC 3.5.1.38). Catalysed by glutamin-(asparagin-)ase: LU682_018685.
  D-Glutamate => UDP-N-acetylmuramoyl-L-alanyl-D-glutamate. ATP + UDP-N-acetylmuramoyl-L-alanine + D-Glutamate <=> ADP + Orthophosphate + UDP-N-acetylmuramoyl-L-alanyl-D-glutamate (R02783, EC 6.3.2.9). Catalysed by UDP-N-acetylmuramoylalanine--D-glutamate ligase: murD (LU682_024710).
  L-Glutamate <=> D-Glutamate (R00260, EC 5.1.1.3). Catalysed by glutamate racemase: murI (LU682_004000).
  L-Serine <=> D-Serine (R00589, EC 5.1.1.10). Catalysed by amino-acid racemase: alr.
  L-Ornithine <=> D-Ornithine (R00672, EC 5.1.1.10). Catalysed by amino-acid racemase: alr.
  D-Phenylalanine => Phenylpyruvate. D-Phenylalanine + H2O + Quinone <=> Phenylpyruvate + Ammonia + Hydroquinone (R01374, EC 1.4.5.1). Catalysed by D-amino-acid dehydrogenase: dadA (LU682_028710), LU682_008460.
  L-Cysteine <=> D-Cysteine (R00903, EC 5.1.1.10). Catalysed by amino-acid racemase: alr.
  LL-2,6-Diaminoheptanedioate <=> meso-2,6-Diaminoheptanedioate (R02735, EC 5.1.1.7). Catalysed by diaminopimelate epimerase: dapF (LU682_028400), dapF (LU682_011230).
  meso-2,6-Diaminoheptanedioate => L-Lysine. meso-2,6-Diaminoheptanedioate <=> L-Lysine + CO2 (R00451, EC 4.1.1.20). Catalysed by diaminopimelate decarboxylase: lysA (LU682_028395), lysA (LU682_020615).
  L-Lysine <=> D-Lysine (R00460, EC 5.1.1.10). Catalysed by amino-acid racemase: alr.

Modules complete in this genome:
  Hydroxyproline degradation, trans-4-hydroxy-L-proline => 2-oxoglutarate (M00948)
